Organism: Ferrimonas lipolytica. Proteins placed by automatic annotation (unreviewed entries).

Sub-pathway: CDP-diacylglycerol from sn-glycerol 3-phosphate
Step 1 of 3: glycerol-3-phosphate 1-O-acyltransferase (EC 2.3.1.15). Genes: plsB (HER31_16635, A0A6H1UK16)
  sn-glycerol 3-phosphate + an acyl-CoA = a 1-acyl-sn-glycero-3-phosphate + CoA [RHEA:15325]
Step 2 of 3: 1-acylglycerol-3-phosphate O-acyltransferase (EC 2.3.1.51). Genes: HER31_13190 (A0A6H1UG16)
  a 1-acyl-sn-glycero-3-phosphate + an acyl-CoA = a 1,2-diacyl-sn-glycero-3-phosphate + CoA [RHEA:19709]
Step 3 of 3: phosphatidate cytidylyltransferase (EC 2.7.7.41). Genes: HER31_11160 (A0A6H1UFL2)
  a 1,2-diacyl-sn-glycero-3-phosphate + CTP + H(+) = a CDP-1,2-diacyl-sn-glycerol + diphosphate [RHEA:16229]

Pathway: CDP-diacylglycerol biosynthesis (phospholipid metabolism) in Ferrimonas lipolytica.
